MapMan bin: Chromatin organisation > DNA methylation > RNA-directed DNA methylation (RdDM) pathway > DNA methylation accessory complex (DDR) > component RDM1
Species: Miscanthus sinensis
Database: MapMan bin assignment (PLAZA 5.0)
Identifier: 12.5.1.14.3
Parent bin: Chromatin organisation > DNA methylation > RNA-directed DNA methylation (RdDM) pathway > DNA methylation accessory complex (DDR)

Genes assigned to this bin (2):
- Misin18G197800
- Misin19G191800
